Phospholipid biosynthesis in Rasiella rasia RR4-40

Genome GCF_011044175.1 (Bacteroidota); 4 of 8 orthologous groups present.

- PlsC, 1-acyl-sn-glycerol-3-phosphate acyltransferase (COG0204; EC 2.3.1.51): G5B37_RS00650 (WP_164678123.1, 267 aa), G5B37_RS02705 (WP_164678513.1, 178 aa), G5B37_RS10420 (WP_263649789.1, 246 aa), G5B37_RS10650 (WP_164680015.1, 248 aa)
- CdsA, CDP-diglyceride synthetase (COG0575; EC 2.7.7.41): G5B37_RS13280 (WP_164680510.1, 267 aa)
- Psd, Phosphatidylserine decarboxylase (COG0688; EC 4.1.1.65): G5B37_RS13275 (WP_164680509.1, 216 aa)
- PgpB, Membrane-associated phospholipid phosphatase (COG0671; EC 3.1.3.27): G5B37_RS12830 (WP_164680425.1, 248 aa), G5B37_RS13125 (WP_164680480.1, 188 aa), G5B37_RS13735 (WP_164680597.1, 198 aa)
Not found in this genome: PlsB (COG2937), Cls (COG1502), PgsA (COG0558), PgpA (COG1267)
